Glyoxylate and dicarboxylate metabolism in Paenibacillus barengoltzii G22
Subsystem of AGORA2 Paenibacillus barengoltzii G22, a genome-scale metabolic model of Paenibacillus barengoltzii G22, version 2.01. It holds 11 reactions and 7 genes.
Reactions are grouped by the subsystem they have in other AGORA2 strains.

reaction | equation | compartment | EC | gene rule | PMID
FDH: Formate Dehydrogenase | Formate + Nicotinamide adenine dinucleotide -> Carbon dioxide + Nicotinamide adenine dinucleotide - reduced | cytoplasm | 1.2.1.2 | g.31355.CDS.3220 | -
PGLYCP: Phosphoglycolate Phosphatase | 2-phosphonatoglycolate(3-) + Water -> glycolate + hydrogenphosphate | cytoplasm | 3.1.3.18 | g.31355.CDS.2074 | -
GLYCTO1: Glycolate oxidase | glycolate + O2 -> glyoxylate + Hydrogen peroxide | cytoplasm | 1.1.3.15 | g.31355.CDS.1490 and unknown gene | -
GLXO1: Glyoxylate Oxidase | glyoxylate + Water + Nicotinamide adenine dinucleotide -> 2 proton + Nicotinamide adenine dinucleotide - reduced + oxalate(2-) | cytoplasm | - | g.31355.CDS.3040 | -
GLYCLTDx: Glycolate dehydrogenase (NAD) | glyoxylate + proton + Nicotinamide adenine dinucleotide - reduced -> glycolate + Nicotinamide adenine dinucleotide | cytoplasm | 1.1.1.26 | (g.31355.CDS.2032 and g.31355.CDS.2032) or g.31355.CDS.2032 | -
GLYCTO2: Glycolate oxidase | glycolate + Ubiquinone-8 -> glyoxylate + Ubiquinol-8 | cytoplasm | 1.1.3.15 | g.31355.CDS.1914 and unknown gene and g.31355.CDS.1490 | -
GLYCLTDy: Glycolate Dehydrogenase (NADP) | glyoxylate + proton + Nicotinamide adenine dinucleotide phosphate - reduced -> glycolate + Nicotinamide adenine dinucleotide phosphate | cytoplasm | 1.1.1.79 | g.31355.CDS.2032 and g.31355.CDS.2032 | -
GLYCTO3: Glycolate oxidase | glycolate + Menaquinone 8 -> glyoxylate + Menaquinol 8 | cytoplasm | 1.1.3.15 | g.31355.CDS.1490 and g.31355.CDS.1914 and unknown gene | -
GLYCTO4: Glycolate oxidase | 2-Demethylmenaquinone 8 + glycolate -> 2-Demethylmenaquinol 8 + glyoxylate | cytoplasm | 1.1.3.15 | unknown gene and g.31355.CDS.1914 and g.31355.CDS.1490 | -
TRSAR: tartronate semialdehyde reductase irreversible | 2-Hydroxy-3-oxopropanoate + proton + Nicotinamide adenine dinucleotide - reduced -> D-glycerate + Nicotinamide adenine dinucleotide | cytoplasm | - | g.31355.CDS.2655 or g.31355.CDS.2655 | -
TRSARry: tartronate semialdehyde reductase, NADP | 2-Hydroxy-3-oxopropanoate + proton + Nicotinamide adenine dinucleotide phosphate - reduced <-> D-glycerate + Nicotinamide adenine dinucleotide phosphate | cytoplasm | 1.1.1.60 | g.31355.CDS.2655 or g.31355.CDS.2655 | -

Genes: g.31355.CDS.3220, g.31355.CDS.3040, g.31355.CDS.2032, g.31355.CDS.1490, g.31355.CDS.1914, g.31355.CDS.2074, g.31355.CDS.2655